Pathway: Valine, leucine and isoleucine biosynthesis - Buchnera aphidicola F009 (Myzus persicae)
KEGG pathway bapf00290
Organism: Buchnera aphidicola F009 (Myzus persicae) (Prokaryotes > Bacteria > Enterobacteria > Buchnera)
Derived from the reference map by orthology, which does not show that the pathway is active here.
Class: Metabolism > Amino acid metabolism

Leucine biosynthesis, 2-oxoisovalerate => 2-oxoisocaproate (module M00432, complete in this genome)
1) 3-Methyl-2-oxobutanoic acid + Acetyl-CoA => alpha-Isopropylmalate. alpha-Isopropylmalate + CoA <=> Acetyl-CoA + 3-Methyl-2-oxobutanoic acid + H2O (R01213, EC 2.3.3.13). Catalysed by 2-isopropylmalate synthase: leuA (BUMPF009pLeu00004).
2) alpha-Isopropylmalate <=> (2R,3S)-3-Isopropylmalate. alpha-Isopropylmalate <=> 2-Isopropylmaleate + H2O (R03968, EC 4.2.1.33). Catalysed by 3-isopropylmalate/(R)-2-methylmalate dehydratase large subunit: leuC (BUMPF009pLeu00006); 3-isopropylmalate/(R)-2-methylmalate dehydratase small subunit: leuD (BUMPF009pLeu00007). Then: (2R,3S)-3-Isopropylmalate <=> 2-Isopropylmaleate + H2O (R04001, EC 4.2.1.33). Catalysed by 3-isopropylmalate/(R)-2-methylmalate dehydratase large subunit: leuC; 3-isopropylmalate/(R)-2-methylmalate dehydratase small subunit: leuD.
3) (2R,3S)-3-Isopropylmalate => 4-Methyl-2-oxopentanoate. (2R,3S)-3-Isopropylmalate + NAD+ <=> (2S)-2-Isopropyl-3-oxosuccinate + NADH + H+ (R04426, EC 1.1.1.85). Catalysed by 3-isopropylmalate dehydrogenase: leuB (BUMPF009pLeu00005). Then: 4-Methyl-2-oxopentanoate + CO2 <=> (2S)-2-Isopropyl-3-oxosuccinate (R01652). Non-enzymatic.

Valine/isoleucine biosynthesis, pyruvate => valine / 2-oxobutanoate => isoleucine (module M00019, partly present)
1) Pyruvate => (S)-2-Acetolactate. (S)-2-Acetolactate + CO2 <=> 2 Pyruvate (R00226, EC 2.2.1.6). Catalysed by acetolactate synthase I/II/III large subunit: ilvi (BUMPF009_CDS00368); acetolactate synthase I/III small subunit: ilvh (BUMPF009_CDS00369).
2) (S)-2-Acetolactate <=> 3-Hydroxy-3-methyl-2-oxobutanoic acid (R05071, EC 1.1.1.86). Catalysed by ketol-acid reductoisomerase: ilvc (BUMPF009_CDS00009).
3) 3-Hydroxy-3-methyl-2-oxobutanoic acid <=> (R)-2,3-Dihydroxy-3-methylbutanoate. (R)-2,3-Dihydroxy-3-methylbutanoate + NADP+ <=> 3-Hydroxy-3-methyl-2-oxobutanoic acid + NADPH + H+ (R04440, EC 1.1.1.86). Catalysed by ketol-acid reductoisomerase: ilvc.
Alternative to steps 2-3: (S)-2-Acetolactate => (R)-2,3-Dihydroxy-3-methylbutanoate. (R)-2,3-Dihydroxy-3-methylbutanoate + NADP+ <=> (S)-2-Acetolactate + NADPH + H+ (R04439, EC 1.1.1.86). Catalysed by ketol-acid reductoisomerase: ilvc.
4) (R)-2,3-Dihydroxy-3-methylbutanoate => 3-Methyl-2-oxobutanoic acid. (R)-2,3-Dihydroxy-3-methylbutanoate <=> 3-Methyl-2-oxobutanoic acid + H2O (R04441, EC 4.2.1.9). Catalysed by dihydroxy-acid dehydratase: ilvd (BUMPF009_CDS00008).
5) 3-Methyl-2-oxobutanoic acid => L-Valine. Reaction R01214. No gene is listed for this step.
6) New starting compound: 2-Oxobutanoate => (S)-2-Aceto-2-hydroxybutanoate. Pyruvate + 2-Oxobutanoate <=> (S)-2-Aceto-2-hydroxybutanoate + CO2 (R08648, EC 2.2.1.6). Catalysed by acetolactate synthase I/II/III large subunit: ilvi; acetolactate synthase I/III small subunit: ilvh.
7) (S)-2-Aceto-2-hydroxybutanoate <=> (R)-3-Hydroxy-3-methyl-2-oxopentanoate (R05069, EC 1.1.1.86). Catalysed by ketol-acid reductoisomerase: ilvc.
8) (R)-3-Hydroxy-3-methyl-2-oxopentanoate <=> (R)-2,3-Dihydroxy-3-methylpentanoate. (R)-2,3-Dihydroxy-3-methylpentanoate + NADP+ <=> (R)-3-Hydroxy-3-methyl-2-oxopentanoate + NADPH + H+ (R05068, EC 1.1.1.86). Catalysed by ketol-acid reductoisomerase: ilvc.
9) (R)-2,3-Dihydroxy-3-methylpentanoate => (S)-3-Methyl-2-oxopentanoic acid. (R)-2,3-Dihydroxy-3-methylpentanoate <=> (S)-3-Methyl-2-oxopentanoic acid + H2O (R05070, EC 4.2.1.9). Catalysed by dihydroxy-acid dehydratase: ilvd.
10) (S)-3-Methyl-2-oxopentanoic acid => L-Isoleucine. Reaction R02199. No gene is listed for this step.

Isoleucine biosynthesis, pyruvate => 2-oxobutanoate (module M00535, partly present)
1) Pyruvate => (R)-2-Methylmalate. Reaction R07399. No gene is listed for this step.
2) (R)-2-Methylmalate => 2-Methylmaleate. (R)-2-Methylmalate <=> 2-Methylmaleate + H2O (R03896, EC 4.2.1.35). Catalysed by 3-isopropylmalate/(R)-2-methylmalate dehydratase large subunit: leuC; 3-isopropylmalate/(R)-2-methylmalate dehydratase small subunit: leuD.
3) 2-Methylmaleate => D-erythro-3-Methylmalate. 2-Methylmaleate + H2O <=> D-erythro-3-Methylmalate (R03898, EC 4.2.1.35). Catalysed by 3-isopropylmalate/(R)-2-methylmalate dehydratase large subunit: leuC; 3-isopropylmalate/(R)-2-methylmalate dehydratase small subunit: leuD.
4) D-erythro-3-Methylmalate => 2-Oxobutanoate. 2-Oxobutanoate + CO2 + NADH + H+ <=> D-erythro-3-Methylmalate + NAD+ (R00994, EC 1.1.1.85). Catalysed by 3-isopropylmalate dehydrogenase: leuB.

Modules complete in this genome
Leucine biosynthesis, 2-oxoisovalerate => 2-oxoisocaproate (M00432)
